Isoprenoid biosynthesis in Mahella australiensis 50-1 BON

Genome GCF_000213255.1 (Clostridia); 8 of 18 orthologous groups present.

- GpsA, Glycerol-3-phosphate dehydrogenase (COG0240; EC 1.1.1.94): MAHAU_RS10235 (WP_013781657.1, 367 aa)
  (1) sn-glycerol 3-phosphate + NAD(+) = dihydroxyacetone phosphate + NADH + H(+). (2) sn-glycerol 3-phosphate + NADP(+) = dihydroxyacetone phosphate + NADPH + H(+)
- GldA, Glycerol dehydrogenase (COG0371; EC 1.1.1.6): MAHAU_RS00815 (WP_013779827.1, 473 aa)
  glycerol + NAD(+) = dihydroxyacetone + NADH + H(+)
- Dxr, 1-deoxy-D-xylulose 5-phosphate reductoisomerase (COG0743; EC 1.1.1.267): MAHAU_RS09495 (WP_013781511.1, 386 aa)
  2-C-methyl-D-erythritol 4-phosphate + NADP(+) = 1-deoxy-D-xylulose 5-phosphate + NADPH + H(+)
- IspA, Geranylgeranyl pyrophosphate synthase (COG0142; EC 2.5.1.10): MAHAU_RS03890 (WP_013780417.1, 282 aa), MAHAU_RS09725 (WP_013781557.1, 322 aa), MAHAU_RS14660 (WP_013782489.1, 323 aa)
  isopentenyl diphosphate + (2E)-geranyl diphosphate = (2E,6E)-farnesyl diphosphate + diphosphate
- IspE, 4-diphosphocytidyl-2-C-methyl-D-erythritol 2-phosphate synthase (COG1947; EC 2.7.1.148): MAHAU_RS10370 (WP_013781682.1, 291 aa)
  4-CDP-2-C-methyl-D-erythritol + ATP = 4-CDP-2-C-methyl-D-erythritol 2-phosphate + ADP + H(+)
- IspF, 2-C-methyl-D-erythritol 2,4-cyclodiphosphate synthase (COG0245; EC 4.6.1.12): MAHAU_RS15960 (WP_245543964.1, 155 aa)
  4-CDP-2-C-methyl-D-erythritol 2-phosphate = 2-C-methyl-D-erythritol 2,4-cyclic diphosphate + CMP
- IspG, 4-hydroxy-3-methylbut-2-enyl diphosphate synthase IspG/GcpE (COG0821; EC 1.17.7.1;EC 1.17.7.3): MAHAU_RS09485 (WP_013781509.1, 350 aa)
  (2E)-4-hydroxy-3-methylbut-2-enyl diphosphate + 2 oxidized [2Fe-2S]-[ferredoxin] + H2O = 2-C-methyl-D-erythritol 2,4-cyclic diphosphate + 2 reduced [2Fe-2S]-[ferredoxin] + H(+); (2E)-4-hydroxy-3-methylbut-2-enyl diphosphate + oxidized [flavodoxin] + H2O + 2 H(+) = 2-C-methyl-D-erythritol 2,4-cyclic diphosphate + reduced [flavodoxin]
- IspH, 4-Hydroxy-3-methylbut-2-enyl diphosphate reductase IspH (COG0761; EC 1.17.7.4): MAHAU_RS08295 (WP_013781279.1, 718 aa)
  (1) isopentenyl diphosphate + 2 oxidized [2Fe-2S]-[ferredoxin] + H2O = (2E)-4-hydroxy-3-methylbut-2-enyl diphosphate + 2 reduced [2Fe-2S]-[ferredoxin] + 2 H(+). (2) dimethylallyl diphosphate + 2 oxidized [2Fe-2S]-[ferredoxin] + H2O = (2E)-4-hydroxy-3-methylbut-2-enyl diphosphate + 2 reduced [2Fe-2S]-[ferredoxin] + 2 H(+)
Not found in this genome: GlpA (COG0578), DAK1 (COG2376), PksG (COG3425), HMG1 (COG1257), ERG12 (COG1577), ERG8 (COG3890), MVD1 (COG3407), Idi (COG1443), LldD (COG1304), IspD (COG1211)
